Organism: Hordeum vulgare
Source: MapMan bin assignment (PLAZA 5.0)

Genes assigned to this bin (1):
- Horvu_MOREX_4H01G504900

MapMan bin: Protein biosynthesis > organelle machinery > plastidial ribosome > large ribosomal subunit proteome > component psRPL11
Identifier: 17.7.2.1.9
Parent bin: Protein biosynthesis > organelle machinery > plastidial ribosome > large ribosomal subunit proteome
